A KEGG organism pathway
Organism: Verticillium dahliae (Eukaryotes > Fungi > Ascomycetes > Sordariomycetes)
Genes are placed on KEGG's reference pathway by orthology. The organism may not use every step.

[Interactions and regulation (reference wiring, genes placed by orthology)]
  VDAG_06361 [CDC42] activates VDAG_01787 [WASL].
  VDAG_01787 [WASL] activates VDAG_02600 [ACTR2] group (VDAG_02600 [ACTR2], VDAG_07506 [ACTR3], VDAG_01987 [ARPC5], VDAG_10331 [ARPC4], VDAG_07636 [ARPC3], VDAG_03181 [ARPC1A_B], VDAG_04262 [ARPC2]).

[Genes]
  VDAG_06361: cell division control protein [K04393]
  VDAG_02474: cell division control protein [K04392]
  VDAG_01787: hypothetical protein [K23612]
  VDAG_02600: actin [K17260]
  VDAG_07506: actin-2 [K18584]
  VDAG_03181: ARP2/3 actin-organizing complex subunit Sop2 [K05757]
  VDAG_04262: ARP2/3 complex 34 kDa subunit [K05758]
  VDAG_07636: ARP2/3 complex 21 kDa subunit [K05756]
  VDAG_10331: ARP2/3 complex 20 kDa subunit [K05755]
  VDAG_01987: Arp2/3 complex subunit [K05754]
  VDAG_07169: cell division control protein [K16938]
  VDAG_10376: clathrin heavy chain [K04646]
  VDAG_09902: MUS26 protein [K13728]
  VDAG_06919: GTP-binding protein rho1 [K04513]

The pathway described above: Bacterial invasion of epithelial cells - Verticillium dahliae
KEGG pathway vda05100
Class: Human Diseases > Infectious disease: bacterial
